C5-Branched dibasic acid metabolism - Botrimarina mediterranea
KEGG pathway bmei00660
Organism: Botrimarina mediterranea (Prokaryotes > Bacteria > Planctomycetota > Botrimarina)
Derived from the reference map by orthology, which does not show that the pathway is active here.
Class: Metabolism > Carbohydrate metabolism

Isoleucine biosynthesis, pyruvate => 2-oxobutanoate (module M00535, partly present):
(1) Pyruvate => (R)-2-Methylmalate. Reaction R07399. No gene is listed for this step.
(2) (R)-2-Methylmalate <=> 2-Methylmaleate. (R)-2-Methylmalate <=> 2-Methylmaleate + H2O (R03896, EC 4.2.1.35). Catalysed by 3-isopropylmalate/(R)-2-methylmalate dehydratase large subunit: leuC (Spa11_16990); 3-isopropylmalate/(R)-2-methylmalate dehydratase small subunit: leuD1 (Spa11_17020).
(3) 2-Methylmaleate <=> D-erythro-3-Methylmalate. 2-Methylmaleate + H2O <=> D-erythro-3-Methylmalate (R03898, EC 4.2.1.35). Catalysed by 3-isopropylmalate/(R)-2-methylmalate dehydratase large subunit: leuC; 3-isopropylmalate/(R)-2-methylmalate dehydratase small subunit: leuD1.
(4) D-erythro-3-Methylmalate <=> 2-Oxobutanoate. 2-Oxobutanoate + CO2 + NADH + H+ <=> D-erythro-3-Methylmalate + NAD+ (R00994, EC 1.1.1.85). Catalysed by 3-isopropylmalate dehydrogenase: leuB (Spa11_30260).

Further reactions:
  Pyruvate => (S)-2-Acetolactate. (S)-2-Acetolactate + CO2 <=> 2 Pyruvate (R00226, EC 2.2.1.6). Catalysed by acetolactate synthase I/II/III large subunit: budB (Spa11_35290), ilvB1 (Spa11_44260); acetolactate synthase I/III small subunit: ilvH (Spa11_45720).
  Itaconate <=> Itaconyl-CoA. ATP + Itaconate + CoA <=> ADP + Orthophosphate + Itaconyl-CoA (R02404, EC 6.2.1.5). Catalysed by succinyl-CoA synthetase alpha subunit: sucD (Spa11_24440); succinyl-CoA synthetase beta subunit: sucC (Spa11_24450).
